One subsystem of Paraburkholderia_fungorum_MAG_04_testmultiplegenomes (TheMEMOLab/SalmonMicrobialGenomeAtlas_SMGA), a genome-scale metabolic model of Paraburkholderia fungorum: 12 reactions and 61 genes.
The model file names no subsystems; reactions are grouped by the subsystem or pathway that their identifiers have in BiGG, VMH, KEGG or MetaCyc, so a group may be only a fragment of its pathway.

1. Acetyl CoA acetyl CoA C acetyltransferase, EC 2.3.1.9
   2 Acetyl-CoA -> CoA + Acetoacetyl-CoA  (cytosol)
   Genes: (Paraburkholderia_fungorum_MAG_04__testmultiplegenomes.RAST.CDS.1430 or Paraburkholderia_fungorum_MAG_04__testmultiplegenomes.RAST.CDS.2608 or Paraburkholderia_fungorum_MAG_04__testmultiplegenomes.RAST.CDS.1206 or Paraburkholderia_fungorum_MAG_04__testmultiplegenomes.RAST.CDS.5462 or Paraburkholderia_fungorum_MAG_04__testmultiplegenomes.RAST.CDS.1436 or Paraburkholderia_fungorum_MAG_04__testmultiplegenomes.RAST.CDS.1437 or Paraburkholderia_fungorum_MAG_04__testmultiplegenomes.RAST.CDS.1232 or Paraburkholderia_fungorum_MAG_04__testmultiplegenomes.RAST.CDS.3051 or Paraburkholderia_fungorum_MAG_04__testmultiplegenomes.RAST.CDS.3185) or (Paraburkholderia_fungorum_MAG_04__testmultiplegenomes.RAST.CDS.1430 or Paraburkholderia_fungorum_MAG_04__testmultiplegenomes.RAST.CDS.8262 or Paraburkholderia_fungorum_MAG_04__testmultiplegenomes.RAST.CDS.2608 or Paraburkholderia_fungorum_MAG_04__testmultiplegenomes.RAST.CDS.1206 or Paraburkholderia_fungorum_MAG_04__testmultiplegenomes.RAST.CDS.5462 or Paraburkholderia_fungorum_MAG_04__testmultiplegenomes.RAST.CDS.6443 or Paraburkholderia_fungorum_MAG_04__testmultiplegenomes.RAST.CDS.5382 or Paraburkholderia_fungorum_MAG_04__testmultiplegenomes.RAST.CDS.5428 or Paraburkholderia_fungorum_MAG_04__testmultiplegenomes.RAST.CDS.1436 or Paraburkholderia_fungorum_MAG_04__testmultiplegenomes.RAST.CDS.1437 or Paraburkholderia_fungorum_MAG_04__testmultiplegenomes.RAST.CDS.3051)

2. S 3 Hydroxybutanoyl CoA NAD plus oxidoreductase, EC 1.1.1.211, 1.1.1.35
   NAD+ + (S)-3-Hydroxybutanoyl-CoA <-> H+ + NADH + Acetoacetyl-CoA  (cytosol)
   Genes: (Paraburkholderia_fungorum_MAG_04__testmultiplegenomes.RAST.CDS.5461 or Paraburkholderia_fungorum_MAG_04__testmultiplegenomes.RAST.CDS.992 or Paraburkholderia_fungorum_MAG_04__testmultiplegenomes.RAST.CDS.2609 or Paraburkholderia_fungorum_MAG_04__testmultiplegenomes.RAST.CDS.6709 or Paraburkholderia_fungorum_MAG_04__testmultiplegenomes.RAST.CDS.2810 or Paraburkholderia_fungorum_MAG_04__testmultiplegenomes.RAST.CDS.1667 or Paraburkholderia_fungorum_MAG_04__testmultiplegenomes.RAST.CDS.7944) or (Paraburkholderia_fungorum_MAG_04__testmultiplegenomes.RAST.CDS.2609 or Paraburkholderia_fungorum_MAG_04__testmultiplegenomes.RAST.CDS.6655 or Paraburkholderia_fungorum_MAG_04__testmultiplegenomes.RAST.CDS.5336 or Paraburkholderia_fungorum_MAG_04__testmultiplegenomes.RAST.CDS.6420 or Paraburkholderia_fungorum_MAG_04__testmultiplegenomes.RAST.CDS.936 or Paraburkholderia_fungorum_MAG_04__testmultiplegenomes.RAST.CDS.7915 or Paraburkholderia_fungorum_MAG_04__testmultiplegenomes.RAST.CDS.5492 or Paraburkholderia_fungorum_MAG_04__testmultiplegenomes.RAST.CDS.1441 or Paraburkholderia_fungorum_MAG_04__testmultiplegenomes.RAST.CDS.5476 or Paraburkholderia_fungorum_MAG_04__testmultiplegenomes.RAST.CDS.1145 or Paraburkholderia_fungorum_MAG_04__testmultiplegenomes.RAST.CDS.4197 or Paraburkholderia_fungorum_MAG_04__testmultiplegenomes.RAST.CDS.8608 or Paraburkholderia_fungorum_MAG_04__testmultiplegenomes.RAST.CDS.1456 or Paraburkholderia_fungorum_MAG_04__testmultiplegenomes.RAST.CDS.7919 or Paraburkholderia_fungorum_MAG_04__testmultiplegenomes.RAST.CDS.6706 or Paraburkholderia_fungorum_MAG_04__testmultiplegenomes.RAST.CDS.1667 or Paraburkholderia_fungorum_MAG_04__testmultiplegenomes.RAST.CDS.4926 or Paraburkholderia_fungorum_MAG_04__testmultiplegenomes.RAST.CDS.2810) or Paraburkholderia_fungorum_MAG_04__testmultiplegenomes.RAST.CDS.1147

3. Palmitoyl CoA oxygen 2 oxidoreductase, EC 1.3.3.6, 1.3.8.9, 1.3.99.-
   H+ + FAD + Palmitoyl-CoA (n-C16:0CoA) <-> FADH2 + Trans-Hexadec-2-enoyl-CoA  (cytosol)
   Genes: Paraburkholderia_fungorum_MAG_04__testmultiplegenomes.RAST.CDS.6445 or (Paraburkholderia_fungorum_MAG_04__testmultiplegenomes.RAST.CDS.7139 or Paraburkholderia_fungorum_MAG_04__testmultiplegenomes.RAST.CDS.307 or Paraburkholderia_fungorum_MAG_04__testmultiplegenomes.RAST.CDS.6549 or Paraburkholderia_fungorum_MAG_04__testmultiplegenomes.RAST.CDS.5475 or Paraburkholderia_fungorum_MAG_04__testmultiplegenomes.RAST.CDS.5645 or Paraburkholderia_fungorum_MAG_04__testmultiplegenomes.RAST.CDS.6564 or Paraburkholderia_fungorum_MAG_04__testmultiplegenomes.RAST.CDS.5337 or Paraburkholderia_fungorum_MAG_04__testmultiplegenomes.RAST.CDS.1784 or Paraburkholderia_fungorum_MAG_04__testmultiplegenomes.RAST.CDS.5367 or Paraburkholderia_fungorum_MAG_04__testmultiplegenomes.RAST.CDS.1434 or Paraburkholderia_fungorum_MAG_04__testmultiplegenomes.RAST.CDS.7690 or Paraburkholderia_fungorum_MAG_04__testmultiplegenomes.RAST.CDS.5385 or Paraburkholderia_fungorum_MAG_04__testmultiplegenomes.RAST.CDS.3886 or Paraburkholderia_fungorum_MAG_04__testmultiplegenomes.RAST.CDS.6813 or Paraburkholderia_fungorum_MAG_04__testmultiplegenomes.RAST.CDS.5435 or Paraburkholderia_fungorum_MAG_04__testmultiplegenomes.RAST.CDS.624 or Paraburkholderia_fungorum_MAG_04__testmultiplegenomes.RAST.CDS.2814) or (Paraburkholderia_fungorum_MAG_04__testmultiplegenomes.RAST.CDS.5478 or Paraburkholderia_fungorum_MAG_04__testmultiplegenomes.RAST.CDS.1666 or Paraburkholderia_fungorum_MAG_04__testmultiplegenomes.RAST.CDS.1438 or Paraburkholderia_fungorum_MAG_04__testmultiplegenomes.RAST.CDS.1433 or Paraburkholderia_fungorum_MAG_04__testmultiplegenomes.RAST.CDS.2819)

4. Glutaryl CoA acceptor 2 3 oxidoreductase decarboxylating, EC 1.3.99.7
   H+ + FAD + Glutaryl-CoA mitochondria -> CO2 + FADH2 + Crotonoyl-CoA  (cytosol)
   Genes: (Paraburkholderia_fungorum_MAG_04__testmultiplegenomes.RAST.CDS.5337 or Paraburkholderia_fungorum_MAG_04__testmultiplegenomes.RAST.CDS.1784 or Paraburkholderia_fungorum_MAG_04__testmultiplegenomes.RAST.CDS.6564 or Paraburkholderia_fungorum_MAG_04__testmultiplegenomes.RAST.CDS.5645 or Paraburkholderia_fungorum_MAG_04__testmultiplegenomes.RAST.CDS.5475 or Paraburkholderia_fungorum_MAG_04__testmultiplegenomes.RAST.CDS.307 or Paraburkholderia_fungorum_MAG_04__testmultiplegenomes.RAST.CDS.6549 or Paraburkholderia_fungorum_MAG_04__testmultiplegenomes.RAST.CDS.7139 or Paraburkholderia_fungorum_MAG_04__testmultiplegenomes.RAST.CDS.2814 or Paraburkholderia_fungorum_MAG_04__testmultiplegenomes.RAST.CDS.6813 or Paraburkholderia_fungorum_MAG_04__testmultiplegenomes.RAST.CDS.5435 or Paraburkholderia_fungorum_MAG_04__testmultiplegenomes.RAST.CDS.624 or Paraburkholderia_fungorum_MAG_04__testmultiplegenomes.RAST.CDS.7690 or Paraburkholderia_fungorum_MAG_04__testmultiplegenomes.RAST.CDS.1434 or Paraburkholderia_fungorum_MAG_04__testmultiplegenomes.RAST.CDS.3886 or Paraburkholderia_fungorum_MAG_04__testmultiplegenomes.RAST.CDS.5385 or Paraburkholderia_fungorum_MAG_04__testmultiplegenomes.RAST.CDS.5367) or Paraburkholderia_fungorum_MAG_04__testmultiplegenomes.RAST.CDS.4188

5. Butanoyl CoA oxygen 2 oxidoreductase, EC 1.3.3.6, 1.3.8.1, 1.3.99.-
   FADH2 + Crotonoyl-CoA -> H+ + FAD + Butanoyl-CoA  (cytosol)
   Genes: Paraburkholderia_fungorum_MAG_04__testmultiplegenomes.RAST.CDS.6445 or (Paraburkholderia_fungorum_MAG_04__testmultiplegenomes.RAST.CDS.1784 or Paraburkholderia_fungorum_MAG_04__testmultiplegenomes.RAST.CDS.5337 or Paraburkholderia_fungorum_MAG_04__testmultiplegenomes.RAST.CDS.6564 or Paraburkholderia_fungorum_MAG_04__testmultiplegenomes.RAST.CDS.5645 or Paraburkholderia_fungorum_MAG_04__testmultiplegenomes.RAST.CDS.5475 or Paraburkholderia_fungorum_MAG_04__testmultiplegenomes.RAST.CDS.6549 or Paraburkholderia_fungorum_MAG_04__testmultiplegenomes.RAST.CDS.307 or Paraburkholderia_fungorum_MAG_04__testmultiplegenomes.RAST.CDS.7139 or Paraburkholderia_fungorum_MAG_04__testmultiplegenomes.RAST.CDS.2814 or Paraburkholderia_fungorum_MAG_04__testmultiplegenomes.RAST.CDS.624 or Paraburkholderia_fungorum_MAG_04__testmultiplegenomes.RAST.CDS.5435 or Paraburkholderia_fungorum_MAG_04__testmultiplegenomes.RAST.CDS.6813 or Paraburkholderia_fungorum_MAG_04__testmultiplegenomes.RAST.CDS.3886 or Paraburkholderia_fungorum_MAG_04__testmultiplegenomes.RAST.CDS.5385 or Paraburkholderia_fungorum_MAG_04__testmultiplegenomes.RAST.CDS.7690 or Paraburkholderia_fungorum_MAG_04__testmultiplegenomes.RAST.CDS.1434 or Paraburkholderia_fungorum_MAG_04__testmultiplegenomes.RAST.CDS.5367)

6. S 3 Hydroxybutanoyl CoA hydro lyase, EC 4.2.1.-, 4.2.1.17, 4.2.1.55
   (S)-3-Hydroxybutanoyl-CoA -> H2O + Crotonoyl-CoA  (cytosol)
   Genes: (Paraburkholderia_fungorum_MAG_04__testmultiplegenomes.RAST.CDS.7919 or Paraburkholderia_fungorum_MAG_04__testmultiplegenomes.RAST.CDS.6706 or Paraburkholderia_fungorum_MAG_04__testmultiplegenomes.RAST.CDS.8608 or Paraburkholderia_fungorum_MAG_04__testmultiplegenomes.RAST.CDS.1456 or Paraburkholderia_fungorum_MAG_04__testmultiplegenomes.RAST.CDS.1667 or Paraburkholderia_fungorum_MAG_04__testmultiplegenomes.RAST.CDS.4926 or Paraburkholderia_fungorum_MAG_04__testmultiplegenomes.RAST.CDS.2810 or Paraburkholderia_fungorum_MAG_04__testmultiplegenomes.RAST.CDS.1145 or Paraburkholderia_fungorum_MAG_04__testmultiplegenomes.RAST.CDS.4197 or Paraburkholderia_fungorum_MAG_04__testmultiplegenomes.RAST.CDS.5476 or Paraburkholderia_fungorum_MAG_04__testmultiplegenomes.RAST.CDS.1441 or Paraburkholderia_fungorum_MAG_04__testmultiplegenomes.RAST.CDS.6420 or Paraburkholderia_fungorum_MAG_04__testmultiplegenomes.RAST.CDS.5492 or Paraburkholderia_fungorum_MAG_04__testmultiplegenomes.RAST.CDS.936 or Paraburkholderia_fungorum_MAG_04__testmultiplegenomes.RAST.CDS.7915 or Paraburkholderia_fungorum_MAG_04__testmultiplegenomes.RAST.CDS.6655 or Paraburkholderia_fungorum_MAG_04__testmultiplegenomes.RAST.CDS.2609 or Paraburkholderia_fungorum_MAG_04__testmultiplegenomes.RAST.CDS.5336) or Paraburkholderia_fungorum_MAG_04__testmultiplegenomes.RAST.CDS.3261

7. S 3 Hydroxybutanoyl CoA 3 epimerase, EC 5.1.2.3
   (S)-3-Hydroxybutanoyl-CoA <-> 3hbcoa_R  (cytosol)
   Genes: Paraburkholderia_fungorum_MAG_04__testmultiplegenomes.RAST.CDS.2609 or Paraburkholderia_fungorum_MAG_04__testmultiplegenomes.RAST.CDS.1667

8. Octanoyl CoA oxygen 2 oxidoreductase, EC 1.3.3.6, 1.3.99.-, 1.3.99.13
   H+ + FAD + Octanoyl-CoA (n-C8:0CoA) <-> FADH2 + Trans-Oct-2-enoyl-CoA  (cytosol)
   Genes: Paraburkholderia_fungorum_MAG_04__testmultiplegenomes.RAST.CDS.6445 or (Paraburkholderia_fungorum_MAG_04__testmultiplegenomes.RAST.CDS.5367 or Paraburkholderia_fungorum_MAG_04__testmultiplegenomes.RAST.CDS.7690 or Paraburkholderia_fungorum_MAG_04__testmultiplegenomes.RAST.CDS.1434 or Paraburkholderia_fungorum_MAG_04__testmultiplegenomes.RAST.CDS.3886 or Paraburkholderia_fungorum_MAG_04__testmultiplegenomes.RAST.CDS.5385 or Paraburkholderia_fungorum_MAG_04__testmultiplegenomes.RAST.CDS.6813 or Paraburkholderia_fungorum_MAG_04__testmultiplegenomes.RAST.CDS.5435 or Paraburkholderia_fungorum_MAG_04__testmultiplegenomes.RAST.CDS.624 or Paraburkholderia_fungorum_MAG_04__testmultiplegenomes.RAST.CDS.2814 or Paraburkholderia_fungorum_MAG_04__testmultiplegenomes.RAST.CDS.7139 or Paraburkholderia_fungorum_MAG_04__testmultiplegenomes.RAST.CDS.307 or Paraburkholderia_fungorum_MAG_04__testmultiplegenomes.RAST.CDS.6549 or Paraburkholderia_fungorum_MAG_04__testmultiplegenomes.RAST.CDS.6564 or Paraburkholderia_fungorum_MAG_04__testmultiplegenomes.RAST.CDS.5475 or Paraburkholderia_fungorum_MAG_04__testmultiplegenomes.RAST.CDS.5645 or Paraburkholderia_fungorum_MAG_04__testmultiplegenomes.RAST.CDS.1784 or Paraburkholderia_fungorum_MAG_04__testmultiplegenomes.RAST.CDS.5337) or (Paraburkholderia_fungorum_MAG_04__testmultiplegenomes.RAST.CDS.1666 or Paraburkholderia_fungorum_MAG_04__testmultiplegenomes.RAST.CDS.5478 or Paraburkholderia_fungorum_MAG_04__testmultiplegenomes.RAST.CDS.1433 or Paraburkholderia_fungorum_MAG_04__testmultiplegenomes.RAST.CDS.1438 or Paraburkholderia_fungorum_MAG_04__testmultiplegenomes.RAST.CDS.2819)

9. Lauroyl CoA acceptor 2 3 oxidoreductase, EC 1.3.3.6, 1.3.99.-, 1.3.99.13
   H+ + FAD + Dodecanoyl-CoA (n-C12:0CoA) <-> FADH2 + Trans-Dodec-2-enoyl-CoA  (cytosol)
   Genes: Paraburkholderia_fungorum_MAG_04__testmultiplegenomes.RAST.CDS.6445 or (Paraburkholderia_fungorum_MAG_04__testmultiplegenomes.RAST.CDS.7139 or Paraburkholderia_fungorum_MAG_04__testmultiplegenomes.RAST.CDS.6549 or Paraburkholderia_fungorum_MAG_04__testmultiplegenomes.RAST.CDS.307 or Paraburkholderia_fungorum_MAG_04__testmultiplegenomes.RAST.CDS.6564 or Paraburkholderia_fungorum_MAG_04__testmultiplegenomes.RAST.CDS.5475 or Paraburkholderia_fungorum_MAG_04__testmultiplegenomes.RAST.CDS.5645 or Paraburkholderia_fungorum_MAG_04__testmultiplegenomes.RAST.CDS.5337 or Paraburkholderia_fungorum_MAG_04__testmultiplegenomes.RAST.CDS.1784 or Paraburkholderia_fungorum_MAG_04__testmultiplegenomes.RAST.CDS.5367 or Paraburkholderia_fungorum_MAG_04__testmultiplegenomes.RAST.CDS.3886 or Paraburkholderia_fungorum_MAG_04__testmultiplegenomes.RAST.CDS.5385 or Paraburkholderia_fungorum_MAG_04__testmultiplegenomes.RAST.CDS.7690 or Paraburkholderia_fungorum_MAG_04__testmultiplegenomes.RAST.CDS.1434 or Paraburkholderia_fungorum_MAG_04__testmultiplegenomes.RAST.CDS.624 or Paraburkholderia_fungorum_MAG_04__testmultiplegenomes.RAST.CDS.5435 or Paraburkholderia_fungorum_MAG_04__testmultiplegenomes.RAST.CDS.6813 or Paraburkholderia_fungorum_MAG_04__testmultiplegenomes.RAST.CDS.2814) or (Paraburkholderia_fungorum_MAG_04__testmultiplegenomes.RAST.CDS.1666 or Paraburkholderia_fungorum_MAG_04__testmultiplegenomes.RAST.CDS.5478 or Paraburkholderia_fungorum_MAG_04__testmultiplegenomes.RAST.CDS.2819 or Paraburkholderia_fungorum_MAG_04__testmultiplegenomes.RAST.CDS.1433 or Paraburkholderia_fungorum_MAG_04__testmultiplegenomes.RAST.CDS.1438)

10. Tetradecanoyl CoA acceptor 2 3 oxidoreductase, EC 1.3.3.6, 1.3.99.-, 1.3.99.13
   H+ + FAD + Tetradecanoyl-CoA (n-C14:0CoA) <-> FADH2 + Trans-Tetradec-2-enoyl-CoA  (cytosol)
   Genes: (Paraburkholderia_fungorum_MAG_04__testmultiplegenomes.RAST.CDS.5435 or Paraburkholderia_fungorum_MAG_04__testmultiplegenomes.RAST.CDS.624 or Paraburkholderia_fungorum_MAG_04__testmultiplegenomes.RAST.CDS.6813 or Paraburkholderia_fungorum_MAG_04__testmultiplegenomes.RAST.CDS.2814 or Paraburkholderia_fungorum_MAG_04__testmultiplegenomes.RAST.CDS.5367 or Paraburkholderia_fungorum_MAG_04__testmultiplegenomes.RAST.CDS.3886 or Paraburkholderia_fungorum_MAG_04__testmultiplegenomes.RAST.CDS.5385 or Paraburkholderia_fungorum_MAG_04__testmultiplegenomes.RAST.CDS.7690 or Paraburkholderia_fungorum_MAG_04__testmultiplegenomes.RAST.CDS.1434 or Paraburkholderia_fungorum_MAG_04__testmultiplegenomes.RAST.CDS.6564 or Paraburkholderia_fungorum_MAG_04__testmultiplegenomes.RAST.CDS.5645 or Paraburkholderia_fungorum_MAG_04__testmultiplegenomes.RAST.CDS.5475 or Paraburkholderia_fungorum_MAG_04__testmultiplegenomes.RAST.CDS.1784 or Paraburkholderia_fungorum_MAG_04__testmultiplegenomes.RAST.CDS.5337 or Paraburkholderia_fungorum_MAG_04__testmultiplegenomes.RAST.CDS.7139 or Paraburkholderia_fungorum_MAG_04__testmultiplegenomes.RAST.CDS.6549 or Paraburkholderia_fungorum_MAG_04__testmultiplegenomes.RAST.CDS.307) or (Paraburkholderia_fungorum_MAG_04__testmultiplegenomes.RAST.CDS.2819 or Paraburkholderia_fungorum_MAG_04__testmultiplegenomes.RAST.CDS.1433 or Paraburkholderia_fungorum_MAG_04__testmultiplegenomes.RAST.CDS.1438 or Paraburkholderia_fungorum_MAG_04__testmultiplegenomes.RAST.CDS.5478 or Paraburkholderia_fungorum_MAG_04__testmultiplegenomes.RAST.CDS.1666)

11. Hexanoyl CoA acceptor 2 3 oxidoreductase, EC 1.3.3.6, 1.3.8.1, 1.3.99.-
   H+ + FAD + Hexanoyl-CoA (n-C6:0CoA) <-> FADH2 + Trans-Hex-2-enoyl-CoA  (cytosol)
   Genes: Paraburkholderia_fungorum_MAG_04__testmultiplegenomes.RAST.CDS.6445 or (Paraburkholderia_fungorum_MAG_04__testmultiplegenomes.RAST.CDS.5645 or Paraburkholderia_fungorum_MAG_04__testmultiplegenomes.RAST.CDS.5475 or Paraburkholderia_fungorum_MAG_04__testmultiplegenomes.RAST.CDS.6564 or Paraburkholderia_fungorum_MAG_04__testmultiplegenomes.RAST.CDS.1784 or Paraburkholderia_fungorum_MAG_04__testmultiplegenomes.RAST.CDS.5337 or Paraburkholderia_fungorum_MAG_04__testmultiplegenomes.RAST.CDS.7139 or Paraburkholderia_fungorum_MAG_04__testmultiplegenomes.RAST.CDS.6549 or Paraburkholderia_fungorum_MAG_04__testmultiplegenomes.RAST.CDS.307 or Paraburkholderia_fungorum_MAG_04__testmultiplegenomes.RAST.CDS.624 or Paraburkholderia_fungorum_MAG_04__testmultiplegenomes.RAST.CDS.5435 or Paraburkholderia_fungorum_MAG_04__testmultiplegenomes.RAST.CDS.6813 or Paraburkholderia_fungorum_MAG_04__testmultiplegenomes.RAST.CDS.2814 or Paraburkholderia_fungorum_MAG_04__testmultiplegenomes.RAST.CDS.5367 or Paraburkholderia_fungorum_MAG_04__testmultiplegenomes.RAST.CDS.5385 or Paraburkholderia_fungorum_MAG_04__testmultiplegenomes.RAST.CDS.3886 or Paraburkholderia_fungorum_MAG_04__testmultiplegenomes.RAST.CDS.1434 or Paraburkholderia_fungorum_MAG_04__testmultiplegenomes.RAST.CDS.7690) or (Paraburkholderia_fungorum_MAG_04__testmultiplegenomes.RAST.CDS.1666 or Paraburkholderia_fungorum_MAG_04__testmultiplegenomes.RAST.CDS.5478 or Paraburkholderia_fungorum_MAG_04__testmultiplegenomes.RAST.CDS.1438 or Paraburkholderia_fungorum_MAG_04__testmultiplegenomes.RAST.CDS.1433 or Paraburkholderia_fungorum_MAG_04__testmultiplegenomes.RAST.CDS.2819)

12. Decanoyl CoA acceptor 2 3 oxidoreductase, EC 1.3.3.6, 1.3.99.-, 1.3.99.13
   H+ + FAD + Decanoyl-CoA (n-C10:0CoA) <-> FADH2 + Trans-Dec-2-enoyl-CoA  (cytosol)
   Genes: Paraburkholderia_fungorum_MAG_04__testmultiplegenomes.RAST.CDS.6445 or (Paraburkholderia_fungorum_MAG_04__testmultiplegenomes.RAST.CDS.3886 or Paraburkholderia_fungorum_MAG_04__testmultiplegenomes.RAST.CDS.5385 or Paraburkholderia_fungorum_MAG_04__testmultiplegenomes.RAST.CDS.7690 or Paraburkholderia_fungorum_MAG_04__testmultiplegenomes.RAST.CDS.1434 or Paraburkholderia_fungorum_MAG_04__testmultiplegenomes.RAST.CDS.5367 or Paraburkholderia_fungorum_MAG_04__testmultiplegenomes.RAST.CDS.2814 or Paraburkholderia_fungorum_MAG_04__testmultiplegenomes.RAST.CDS.5435 or Paraburkholderia_fungorum_MAG_04__testmultiplegenomes.RAST.CDS.624 or Paraburkholderia_fungorum_MAG_04__testmultiplegenomes.RAST.CDS.6813 or Paraburkholderia_fungorum_MAG_04__testmultiplegenomes.RAST.CDS.6549 or Paraburkholderia_fungorum_MAG_04__testmultiplegenomes.RAST.CDS.307 or Paraburkholderia_fungorum_MAG_04__testmultiplegenomes.RAST.CDS.7139 or Paraburkholderia_fungorum_MAG_04__testmultiplegenomes.RAST.CDS.5337 or Paraburkholderia_fungorum_MAG_04__testmultiplegenomes.RAST.CDS.1784 or Paraburkholderia_fungorum_MAG_04__testmultiplegenomes.RAST.CDS.6564 or Paraburkholderia_fungorum_MAG_04__testmultiplegenomes.RAST.CDS.5475 or Paraburkholderia_fungorum_MAG_04__testmultiplegenomes.RAST.CDS.5645) or (Paraburkholderia_fungorum_MAG_04__testmultiplegenomes.RAST.CDS.2819 or Paraburkholderia_fungorum_MAG_04__testmultiplegenomes.RAST.CDS.1433 or Paraburkholderia_fungorum_MAG_04__testmultiplegenomes.RAST.CDS.1438 or Paraburkholderia_fungorum_MAG_04__testmultiplegenomes.RAST.CDS.1666 or Paraburkholderia_fungorum_MAG_04__testmultiplegenomes.RAST.CDS.5478)

Subsystem: Fatty Acid Degradation